Organism: Lactuca sativa
Source: MapMan bin assignment (PLAZA 5.0)

Genes assigned to this bin (1):
- Lsat_1_v5_gn_6_33801

MapMan bin: RNA processing > RNA modification > mRNA methylation > adenosine N6-methylation > adenosine N6-methyltransferase complex > regulatory component VIR
Identifier: 16.5.8.1.1.4
Parent bin: RNA processing > RNA modification > mRNA methylation > adenosine N6-methylation > adenosine N6-methyltransferase complex
